EMBL GEMs Desulfovibrio inopinatus DSM 10711: Cell Envelope Biosynthesis
Organism: Desulfovibrio inopinatus DSM 10711
112 reactions and 50 genes.
The model file names no subsystems; reactions are grouped by the subsystem or pathway that their identifiers have in BiGG, VMH, KEGG or MetaCyc, so a group may be only a fragment of its pathway.

1. 3-oxoacyl-[acyl-carrier-protein] reductase (n-C4:0) (3OAR40), EC 1.1.1.100
   Acetoacetyl-ACP + H+ + NADPH <=> (3R)-3-Hydroxyacyl-[acyl-carrier protein] + NADP+  (cytosol)
   Genes: WP_027183975.1 or WP_051261620.1

2. 3-hydroxyacyl-[acyl-carrier-protein] dehydratase (n-C4:0) (3HAD40), EC 4.2.1.58
   (3R)-3-Hydroxyacyl-[acyl-carrier protein] => But-2-enoyl-[acyl-carrier protein] + H2O  (cytosol)
   Genes: WP_027184300.1

3. Enoyl-[acyl-carrier-protein] reductase (NADH) (n-C4:0) (EAR40x), EC 2.3.1.-
   But-2-enoyl-[acyl-carrier protein] + H+ + NADH => Butyryl-ACP (n-C4:0ACP) + NAD+  (cytosol)
   Genes: WP_027186145.1

4. 3-oxoacyl-[acyl-carrier-protein] synthase (n-C6:0) (3OAS60), EC 2.3.1.86
   Butyryl-ACP (n-C4:0ACP) + H+ + Malonyl-[acyl-carrier protein] => 3-Oxohexanoyl-[acyl-carrier protein] + Acyl carrier protein + CO2  (cytosol)
   Genes: WP_027183973.1 or WP_027183976.1 or WP_027185247.1 or WP_027185256.1 or WP_027185258.1

5. 3-oxoacyl-[acyl-carrier-protein] reductase (n-C6:0) (3OAR60), EC 2.3.1.86
   3-Oxohexanoyl-[acyl-carrier protein] + H+ + NADPH <=> (R)-3-Hydroxyhexanoyl-[acyl-carrier protein] + NADP+  (cytosol)
   Genes: WP_027183975.1 or WP_051261620.1

6. 3-hydroxyacyl-[acyl-carrier-protein] dehydratase (n-C6:0) (3HAD60), EC 4.2.1.59
   (R)-3-Hydroxyhexanoyl-[acyl-carrier protein] => H2O + Trans-Hex-2-enoyl-[acyl-carrier protein]  (cytosol)
   Genes: WP_027184300.1

7. Enoyl-[acyl-carrier-protein] reductase (NADH) (n-C6:0) (EAR60x), EC 2.3.1.-
   H+ + NADH + Trans-Hex-2-enoyl-[acyl-carrier protein] => Hexanoyl-ACP (n-C6:0ACP) + NAD+  (cytosol)
   Genes: WP_027186145.1

8. 3-oxoacyl-[acyl-carrier-protein] synthase (n-C8:0) (3OAS80), EC 2.3.1.86
   H+ + Hexanoyl-ACP (n-C6:0ACP) + Malonyl-[acyl-carrier protein] => 3-Oxooctanoyl-[acyl-carrier protein] + Acyl carrier protein + CO2  (cytosol)
   Genes: WP_027183973.1 or WP_027183976.1 or WP_027185247.1 or WP_027185256.1 or WP_027185258.1

9. 3-oxoacyl-[acyl-carrier-protein] reductase (n-C8:0) (3OAR80), EC 2.3.1.86
   3-Oxooctanoyl-[acyl-carrier protein] + H+ + NADPH <=> (R)-3-Hydroxyoctanoyl-[acyl-carrier protein] + NADP+  (cytosol)
   Genes: WP_027183975.1 or WP_051261620.1

10. 3-hydroxyacyl-[acyl-carrier-protein] dehydratase (n-C8:0) (3HAD80), EC 4.2.1.59
   (R)-3-Hydroxyoctanoyl-[acyl-carrier protein] => H2O + Trans-Oct-2-enoyl-[acyl-carrier protein]  (cytosol)
   Genes: WP_027184300.1

11. Enoyl-[acyl-carrier-protein] reductase (NADH) (n-C8:0) (EAR80x), EC 2.3.1.-
   H+ + NADH + Trans-Oct-2-enoyl-[acyl-carrier protein] => NAD+ + Octanoyl-ACP (n-C8:0ACP)  (cytosol)
   Genes: WP_027186145.1

12. 3-oxoacyl-[acyl-carrier-protein] synthase (n-C10:0) (3OAS100), EC 2.3.1.86
   H+ + Malonyl-[acyl-carrier protein] + Octanoyl-ACP (n-C8:0ACP) => 3-Oxodecanoyl-[acyl-carrier protein] + Acyl carrier protein + CO2  (cytosol)
   Genes: WP_027183973.1 or WP_027183976.1 or WP_027185247.1 or WP_027185256.1 or WP_027185258.1

13. 3-oxoacyl-[acyl-carrier-protein] reductase (n-C10:0) (3OAR100), EC 2.3.1.86
   3-Oxodecanoyl-[acyl-carrier protein] + H+ + NADPH <=> (R)-3-Hydroxydecanoyl-[acyl-carrier protein] + NADP+  (cytosol)
   Genes: WP_027183975.1 or WP_051261620.1

14. 3-hydroxyacyl-[acyl-carrier-protein] dehydratase (n-C10:0) (3HAD100), EC 4.2.1.59
   (R)-3-Hydroxydecanoyl-[acyl-carrier protein] => H2O + Trans-Dec-2-enoyl-[acyl-carrier protein]  (cytosol)
   Genes: WP_027184300.1

15. Enoyl-[acyl-carrier-protein] reductase (NADH) (n-C10:0) (EAR100x), EC 2.3.1.-
   H+ + NADH + Trans-Dec-2-enoyl-[acyl-carrier protein] => Decanoyl-ACP (n-C10:0ACP) + NAD+  (cytosol)
   Genes: WP_027186145.1

16. 3-oxoacyl-[acyl-carrier-protein] synthase (n-C12:0) (3OAS120), EC 2.3.1.86
   Decanoyl-ACP (n-C10:0ACP) + H+ + Malonyl-[acyl-carrier protein] => 3-Oxododecanoyl-[acyl-carrier protein] + Acyl carrier protein + CO2  (cytosol)
   Genes: WP_027183973.1 or WP_027183976.1 or WP_027185247.1 or WP_027185256.1 or WP_027185258.1

17. 3-oxoacyl-[acyl-carrier-protein] reductase (n-C12:0) (3OAR120), EC 2.3.1.86
   3-Oxododecanoyl-[acyl-carrier protein] + H+ + NADPH <=> (R)-3-Hydroxydodecanoyl-[acyl-carrier protein] + NADP+  (cytosol)
   Genes: WP_027183975.1 or WP_051261620.1

18. 3-hydroxyacyl-[acyl-carrier-protein] dehydratase (n-C12:0) (3HAD120), EC 4.2.1.59
   (R)-3-Hydroxydodecanoyl-[acyl-carrier protein] => H2O + Trans-Dodec-2-enoyl-[acyl-carrier protein]  (cytosol)
   Genes: WP_027184300.1

19. Enoyl-[acyl-carrier-protein] reductase (NADH) (n-C12:0) (EAR120x), EC 2.3.1.-
   H+ + NADH + Trans-Dodec-2-enoyl-[acyl-carrier protein] => Dodecanoyl-ACP (n-C12:0ACP) + NAD+  (cytosol)
   Genes: WP_027186145.1

20. 3-oxoacyl-[acyl-carrier-protein] synthase (n-C14:0) (3OAS140), EC 2.3.1.86
   Dodecanoyl-ACP (n-C12:0ACP) + H+ + Malonyl-[acyl-carrier protein] => 3-Oxotetradecanoyl-[acyl-carrier protein] + Acyl carrier protein + CO2  (cytosol)
   Genes: WP_027183973.1 or WP_027183976.1 or WP_027185247.1 or WP_027185256.1 or WP_027185258.1

21. 3-oxoacyl-[acyl-carrier-protein] reductase (n-C14:0) (3OAR140), EC 2.3.1.86
   3-Oxotetradecanoyl-[acyl-carrier protein] + H+ + NADPH <=> (R)-3-Hydroxytetradecanoyl-[acyl-carrier protein] + NADP+  (cytosol)
   Genes: WP_027183975.1 or WP_051261620.1

22. 3-hydroxyacyl-[acyl-carrier-protein] dehydratase (n-C14:0) (3HAD140), EC 4.2.1.59
   (R)-3-Hydroxytetradecanoyl-[acyl-carrier protein] => H2O + Trans-Tetradec-2-enoyl-[acyl-carrier protein]  (cytosol)
   Genes: WP_027184300.1

23. Enoyl-[acyl-carrier-protein] reductase (NADH) (n-C14:0) (EAR140x), EC 2.3.1.-
   H+ + NADH + Trans-Tetradec-2-enoyl-[acyl-carrier protein] => Myristoyl-ACP (n-C14:0ACP) + NAD+  (cytosol)
   Genes: WP_027186145.1

24. 3-oxoacyl-[acyl-carrier-protein] synthase (n-C16:0) (3OAS160), EC 2.3.1.86
   H+ + Malonyl-[acyl-carrier protein] + Myristoyl-ACP (n-C14:0ACP) => 3-Oxohexadecanoyl-[acyl-carrier protein] + Acyl carrier protein + CO2  (cytosol)
   Genes: WP_027183973.1 or WP_027183976.1 or WP_027185247.1 or WP_027185256.1 or WP_027185258.1

25. 3-oxoacyl-[acyl-carrier-protein] reductase (n-C16:0) (3OAR160), EC 2.3.1.86
   3-Oxohexadecanoyl-[acyl-carrier protein] + H+ + NADPH <=> R-3-hydroxypalmitoyl-[acyl-carrier protein] + NADP+  (cytosol)
   Genes: WP_027183975.1 or WP_051261620.1

26. 3-hydroxyacyl-[acyl-carrier-protein] dehydratase (n-C16:0) (3HAD160), EC 4.2.1.59
   R-3-hydroxypalmitoyl-[acyl-carrier protein] => H2O + Trans-Hexadec-2-enoyl-[acyl-carrier protein]  (cytosol)
   Genes: WP_027184300.1

27. Enoyl-[acyl-carrier-protein] reductase (NADH) (n-C16:0) (EAR160x), EC 1.3.1.9
   H+ + NADH + Trans-Hexadec-2-enoyl-[acyl-carrier protein] => NAD+ + Palmitoyl-ACP (n-C16:0ACP)  (cytosol)
   Genes: WP_027186145.1

28. 3-oxoacyl-[acyl-carrier-protein] synthase (n-C18:0) (3OAS180), EC 2.3.1.41
   H+ + Malonyl-[acyl-carrier protein] + Palmitoyl-ACP (n-C16:0ACP) => 3-Oxooctadecanoyl-[acyl-carrier protein] + Acyl carrier protein + CO2  (cytosol)
   Genes: WP_027183973.1 or WP_027183976.1 or WP_027185247.1 or WP_027185256.1 or WP_027185258.1

29. 3-oxoacyl-[acyl-carrier-protein] reductase (n-C18:0) (3OAR180), EC 1.1.1.100
   3-Oxooctadecanoyl-[acyl-carrier protein] + H+ + NADPH <=> (R)-3-Hydroxyoctadecanoyl-[acyl-carrier protein] + NADP+  (cytosol)
   Genes: WP_027183975.1 or WP_051261620.1

30. 3-hydroxyacyl-[acyl-carrier-protein] dehydratase (n-C18:0) (3HAD180), EC 4.2.1.61
   (R)-3-Hydroxyoctadecanoyl-[acyl-carrier protein] => H2O + Trans-octadec-2-enoyl-[acyl-carrier protein]  (cytosol)
   Genes: WP_027184300.1

31. Enoyl-[acyl-carrier-protein] reductase (NADH) (n-C18:0) (EAR180x), EC 1.3.1.9
   H+ + NADH + Trans-octadec-2-enoyl-[acyl-carrier protein] => NAD+ + Octadecanoyl-ACP (n-C18:0ACP)  (cytosol)
   Genes: WP_027186145.1

32. Enoyl-[acyl-carrier-protein] reductase (NADPH) (n-C18:0) (EAR180y), EC 1.3.1.10
   H+ + NADPH + Trans-octadec-2-enoyl-[acyl-carrier protein] => NADP+ + Octadecanoyl-ACP (n-C18:0ACP)  (cytosol)
   Genes: WP_027186145.1

33. Acyl-[acyl-carrier-protein] synthetase  (n-C16:1) (AACPS4)
   Acyl carrier protein + ATP + Hexadecenoate (n-C16:1) => AMP + Cis-hexadec-9-enoyl-[acyl-carrier protein] (n-C16:1) + Diphosphate  (cytosol)

34. 3-oxoacyl-[acyl-carrier-protein] synthase (n-C18:1) (3OAS181), EC 2.3.1.179
   H+ + Cis-hexadec-9-enoyl-[acyl-carrier protein] (n-C16:1) + Malonyl-[acyl-carrier protein] => 3-oxo-cis-vacc-11-enoyl-[acyl-carrier protein] + Acyl carrier protein + CO2  (cytosol)
   Genes: WP_027183973.1 or WP_027183976.1 or WP_027185247.1 or WP_027185256.1

35. 3-oxoacyl-[acyl-carrier-protein] reductase (n-C18:1) (3OAR181), EC 1.1.1.100
   3-oxo-cis-vacc-11-enoyl-[acyl-carrier protein] + H+ + NADPH => (R)-3-hydroxy-cis-vacc-11-enoyl-[acyl-carrier protein] + NADP+  (cytosol)
   Genes: WP_027183975.1 or WP_051261620.1

36. 3-hydroxyacyl-[acyl-carrier-protein] dehydratase (n-C18:1) (3HAD181), EC 4.2.1.61
   (R)-3-hydroxy-cis-vacc-11-enoyl-[acyl-carrier protein] => H2O + Trans-3-cis-11-vacceoyl-[acyl-carrier protein]  (cytosol)
   Genes: WP_027184300.1

37. Enoyl-[acyl-carrier-protein] reductase (NADH) (n-C18:1) (EAR181x), EC 1.3.1.9
   H+ + NADH + Trans-3-cis-11-vacceoyl-[acyl-carrier protein] => NAD+ + Cis-octadec-11-enoyl-[acyl-carrier protein] (n-C18:1)  (cytosol)
   Genes: WP_027186145.1

38. Enoyl-[acyl-carrier-protein] reductase (NADPH) (n-C18:1) (EAR181y), EC 1.3.1.10
   H+ + NADPH + Trans-3-cis-11-vacceoyl-[acyl-carrier protein] => NADP+ + Cis-octadec-11-enoyl-[acyl-carrier protein] (n-C18:1)  (cytosol)
   Genes: WP_027186145.1

39. Acyl-[acyl-carrier-protein] synthetase  (n-C18:0) (AACPS6), EC 6.2.1.20
   Acyl carrier protein + ATP + Octadecanoate (n-C18:0) => AMP + Octadecanoyl-ACP (n-C18:0ACP) + Diphosphate  (cytosol)

40. Acyl-[acyl-carrier-protein] synthetase  (n-C12:0) (AACPS7), EC 6.2.1.
   Acyl carrier protein + ATP + Dodecanoate (n-C12:0) => AMP + Dodecanoyl-ACP (n-C12:0ACP) + Diphosphate  (cytosol)

41. Enoyl-[acyl-carrier-protein] reductase (NADPH) (n-C16:0) (EAR160y), EC 1.3.1.10
   H+ + NADPH + Trans-Hexadec-2-enoyl-[acyl-carrier protein] => NADP+ + Palmitoyl-ACP (n-C16:0ACP)  (cytosol)
   Genes: WP_027186145.1

42. Enoyl-[acyl-carrier-protein] reductase (NADPH) (n-C14:0) (EAR140y), EC 2.3.1.86
   H+ + NADPH + Trans-Tetradec-2-enoyl-[acyl-carrier protein] => Myristoyl-ACP (n-C14:0ACP) + NADP+  (cytosol)
   Genes: WP_027186145.1

43. Enoyl-[acyl-carrier-protein] reductase (NADPH) (n-C12:0) (EAR120y), EC 2.3.1.86
   H+ + NADPH + Trans-Dodec-2-enoyl-[acyl-carrier protein] => Dodecanoyl-ACP (n-C12:0ACP) + NADP+  (cytosol)
   Genes: WP_027186145.1

44. Enoyl-[acyl-carrier-protein] reductase (NADPH) (n-C10:0) (EAR100y), EC 2.3.1.86
   H+ + NADPH + Trans-Dec-2-enoyl-[acyl-carrier protein] => Decanoyl-ACP (n-C10:0ACP) + NADP+  (cytosol)
   Genes: WP_027186145.1

45. Trans-2-decenoyl-ACP isomerase (T2DECAI)
   Trans-Dec-2-enoyl-[acyl-carrier protein] <=> Cis-dec-3-enoyl-[acyl-carrier protein] (n-C10:1)  (cytosol)
   Genes: WP_027184300.1

46. 3-oxoacyl-[acyl-carrier-protein] synthase (n-C12:1) (3OAS121), EC 2.3.1.41
   Cis-dec-3-enoyl-[acyl-carrier protein] (n-C10:1) + H+ + Malonyl-[acyl-carrier protein] => 3-oxo-cis-dodec-5-enoyl-[acyl-carrier protein] + Acyl carrier protein + CO2  (cytosol)
   Genes: WP_027183973.1 or WP_027183976.1 or WP_027185247.1 or WP_027185256.1 or WP_027185258.1

47. 3-oxoacyl-[acyl-carrier-protein] reductase (n-C12:1) (3OAR121), EC 1.1.1.100
   3-oxo-cis-dodec-5-enoyl-[acyl-carrier protein] + H+ + NADPH => (R)-3-hydroxy-cis-dodec-5-enoyl-[acyl-carrier protein] + NADP+  (cytosol)
   Genes: WP_027183975.1 or WP_051261620.1

48. 3-hydroxyacyl-[acyl-carrier-protein] dehydratase (n-C12:1) (3HAD121), EC 4.2.1.61
   (R)-3-hydroxy-cis-dodec-5-enoyl-[acyl-carrier protein] => H2O + Trans-3-cis-5-dodecenoyl-[acyl-carrier protein]  (cytosol)
   Genes: WP_027184300.1

49. Enoyl-[acyl-carrier-protein] reductase (NADH) (n-C12:1) (EAR121x), EC 1.3.1.9
   H+ + NADH + Trans-3-cis-5-dodecenoyl-[acyl-carrier protein] => Cis-dodec-5-enoyl-[acyl-carrier protein] (n-C12:1) + NAD+  (cytosol)
   Genes: WP_027186145.1

50. 3-oxoacyl-[acyl-carrier-protein] synthase (n-C14:1) (3OAS141), EC 2.3.1.41
   Cis-dodec-5-enoyl-[acyl-carrier protein] (n-C12:1) + H+ + Malonyl-[acyl-carrier protein] => 3-oxo-cis-myristol-7-eoyl-[acyl-carrier protein] + Acyl carrier protein + CO2  (cytosol)
   Genes: WP_027183973.1 or WP_027183976.1 or WP_027185247.1 or WP_027185256.1 or WP_027185258.1

51. 3-oxoacyl-[acyl-carrier-protein] reductase (n-C14:1) (3OAR141), EC 1.1.1.100
   3-oxo-cis-myristol-7-eoyl-[acyl-carrier protein] + H+ + NADPH => (R)-3-hydroxy-cis-myristol-7-eoyl-[acyl-carrier protein] + NADP+  (cytosol)
   Genes: WP_027183975.1 or WP_051261620.1

52. 3-hydroxyacyl-[acyl-carrier-protein] dehydratase (n-C14:1) (3HAD141), EC 4.2.1.61
   (R)-3-hydroxy-cis-myristol-7-eoyl-[acyl-carrier protein] => H2O + Trans-3-cis-7-myristoleoyl-[acyl-carrier protein]  (cytosol)
   Genes: WP_027184300.1

53. Enoyl-[acyl-carrier-protein] reductase (NADH) (n-C14:1) (EAR141x), EC 1.3.1.9
   H+ + NADH + Trans-3-cis-7-myristoleoyl-[acyl-carrier protein] => NAD+ + Cis-tetradec-7-enoyl-[acyl-carrier protein] (n-C14:1)  (cytosol)
   Genes: WP_027186145.1

54. 3-oxoacyl-[acyl-carrier-protein] synthase (n-C16:1) (3OAS161), EC 2.3.1.41
   H+ + Malonyl-[acyl-carrier protein] + Cis-tetradec-7-enoyl-[acyl-carrier protein] (n-C14:1) => 3-oxo-cis-palm-9-eoyl-[acyl-carrier protein] + Acyl carrier protein + CO2  (cytosol)
   Genes: WP_027183973.1 or WP_027183976.1 or WP_027185247.1 or WP_027185256.1 or WP_027185258.1

55. 3-oxoacyl-[acyl-carrier-protein] reductase (n-C16:1) (3OAR161), EC 1.1.1.100
   3-oxo-cis-palm-9-eoyl-[acyl-carrier protein] + H+ + NADPH => (R)-3-hydroxy-cis-palm-9-eoyl-[acyl-carrier protein] + NADP+  (cytosol)
   Genes: WP_027183975.1 or WP_051261620.1

56. 3-hydroxyacyl-[acyl-carrier-protein] dehydratase (n-C16:1) (3HAD161), EC 4.2.1.61
   (R)-3-hydroxy-cis-palm-9-eoyl-[acyl-carrier protein] => H2O + Trans-3-cis-9-palmitoleoyl-[acyl-carrier protein]  (cytosol)
   Genes: WP_027184300.1

57. Enoyl-[acyl-carrier-protein] reductase (NADH) (n-C16:1) (EAR161x), EC 1.3.1.9
   H+ + NADH + Trans-3-cis-9-palmitoleoyl-[acyl-carrier protein] => Cis-hexadec-9-enoyl-[acyl-carrier protein] (n-C16:1) + NAD+  (cytosol)
   Genes: WP_027186145.1

58. Enoyl-[acyl-carrier-protein] reductase (NADPH) (n-C16:1) (EAR161y), EC 1.3.1.10
   H+ + NADPH + Trans-3-cis-9-palmitoleoyl-[acyl-carrier protein] => Cis-hexadec-9-enoyl-[acyl-carrier protein] (n-C16:1) + NADP+  (cytosol)
   Genes: WP_027186145.1

59. Enoyl-[acyl-carrier-protein] reductase (NADPH) (n-C14:1) (EAR141y), EC 1.3.1.10
   H+ + NADPH + Trans-3-cis-7-myristoleoyl-[acyl-carrier protein] => NADP+ + Cis-tetradec-7-enoyl-[acyl-carrier protein] (n-C14:1)  (cytosol)
   Genes: WP_027186145.1

60. Enoyl-[acyl-carrier-protein] reductase (NADPH) (n-C12:1) (EAR121y), EC 1.3.1.10
   H+ + NADPH + Trans-3-cis-5-dodecenoyl-[acyl-carrier protein] => Cis-dodec-5-enoyl-[acyl-carrier protein] (n-C12:1) + NADP+  (cytosol)
   Genes: WP_027186145.1

61. Enoyl-[acyl-carrier-protein] reductase (NADPH) (n-C8:0) (EAR80y), EC 2.3.1.86
   H+ + NADPH + Trans-Oct-2-enoyl-[acyl-carrier protein] => NADP+ + Octanoyl-ACP (n-C8:0ACP)  (cytosol)
   Genes: WP_027186145.1

62. Enoyl-[acyl-carrier-protein] reductase (NADPH) (n-C6:0) (EAR60y), EC 2.3.1.86
   H+ + NADPH + Trans-Hex-2-enoyl-[acyl-carrier protein] => Hexanoyl-ACP (n-C6:0ACP) + NADP+  (cytosol)
   Genes: WP_027186145.1

63. Enoyl-[acyl-carrier-protein] reductase (NADPH) (n-C4:0) (EAR40y), EC 2.3.1.86
   But-2-enoyl-[acyl-carrier protein] + H+ + NADPH => Butyryl-ACP (n-C4:0ACP) + NADP+  (cytosol)
   Genes: WP_027186145.1

64. D-alanine-D-alanine ligase (reversible) (ALAALAr), EC 6.3.2.4
   2 D-Alanine + ATP <=> ADP + D-Alanyl-D-alanine + H+ + Phosphate  (cytosol)
   Genes: WP_027185178.1 or WP_051261637.1

65. UDP-N-acetylmuramoyl-L-alanyl-D-glutamyl-meso-2,6-diaminopimeloyl-D-alanyl-D-alanine synthetase (UGMDDS), EC 6.3.2.10
   D-Alanyl-D-alanine + ATP + UDP-N-acetylmuramoyl-L-alanyl-D-gamma-glutamyl-meso-2,6-diaminopimelate => ADP + H+ + Phosphate + UDP-N-acetylmuramoyl-L-alanyl-D-glutamyl-meso-2,6-diaminopimeloyl-D-alanyl-D-alanine  (cytosol)
   Genes: WP_051261386.1

66. Phospho-N-acetylmuramoyl-pentapeptide-transferase (meso-2,6-diaminopimelate) (PAPPT3), EC 2.7.8.13
   Undecaprenyl phosphate + UDP-N-acetylmuramoyl-L-alanyl-D-glutamyl-meso-2,6-diaminopimeloyl-D-alanyl-D-alanine => Undecaprenyl-diphospho-N-acetylmuramoyl-L-alanyl-D-glutamyl-meso-2,6-diaminopimeloyl-D-alanyl-D-alanine + UMP  (cytosol)
   Genes: WP_027184271.1

67. UDP-N-acetylglucosamine-N-acetylmuramyl-(pentapeptide)pyrophosphoryl-undecaprenol N-acetylglucosamine transferase (UAGPT3), EC 2.4.1.227
   UDP-N-acetyl-D-glucosamine + Undecaprenyl-diphospho-N-acetylmuramoyl-L-alanyl-D-glutamyl-meso-2,6-diaminopimeloyl-D-alanyl-D-alanine => H+ + Undecaprenyl-diphospho-N-acetylmuramoyl-(N-acetylglucosamine)-L-ala-D-glu-meso-2,6-diaminopimeloyl-D-ala-D-ala + UDP  (cytosol)
   Genes: WP_027184274.1

68. PBP substrate translocator (UAAGMDt)
   Undecaprenyl-diphospho-N-acetylmuramoyl-(N-acetylglucosamine)-L-ala-D-glu-meso-2,6-diaminopimeloyl-D-ala-D-ala [cytosol] <=> Undecaprenyl-diphospho-N-acetylmuramoyl-(N-acetylglucosamine)-L-ala-D-glu-meso-2,6-diaminopimeloyl-D-ala-D-ala [extracellular space]

69. Fatty-acid-CoA ligase (decanoate transport via vectoral Co-A coupling) (FACOAL100t2pp)
   ATP [cytosol] + CoA [cytosol] + Decanoate (n-C10:0) [periplasm] + H+ [periplasm] => AMP [cytosol] + Decanoyl-CoA (n-C10:0CoA) [cytosol] + H+ [cytosol] + Diphosphate [cytosol]
   Genes: WP_027186062.1 or WP_051261616.1

70. Fatty-acid-CoA ligase (dodecanoate transport via vectoral Co-A coupling) (FACOAL120t2pp)
   ATP [cytosol] + CoA [cytosol] + Dodecanoate (n-C12:0) [periplasm] + H+ [periplasm] => AMP [cytosol] + Dodecanoyl-CoA (n-C12:0CoA) [cytosol] + H+ [cytosol] + Diphosphate [cytosol]
   Genes: WP_027186062.1 or WP_051261616.1

71. Fatty-acid-CoA ligase (tetradecanoate transport via vectoral Co-A coupling) (FACOAL140t2pp)
   ATP [cytosol] + CoA [cytosol] + H+ [periplasm] + Tetradecanoate (n-C14:0) [periplasm] => AMP [cytosol] + H+ [cytosol] + Diphosphate [cytosol] + Tetradecanoyl-CoA (n-C14:0CoA) [cytosol]
   Genes: WP_027186062.1 or WP_051261616.1

72. Fatty-acid-CoA thioesterase (tetradecanoate) (FACOAE140), EC 3.1.2.2
   H2O + Tetradecanoyl-CoA (n-C14:0CoA) => CoA + H+ + Tetradecanoate (n-C14:0)  (cytosol)
   Genes: WP_027182767.1

73. Fatty-acid-CoA ligase (tetradecenoate transport via vectoral Co-A coupling) (FACOAL141t2pp)
   ATP [cytosol] + CoA [cytosol] + H+ [periplasm] + Tetradecenoate (n-C14:1) [periplasm] => AMP [cytosol] + H+ [cytosol] + Diphosphate [cytosol] + Tetradecenoyl-CoA (n-C14:1CoA) [cytosol]
   Genes: WP_027186062.1 or WP_051261616.1

74. Fatty-acid-CoA ligase (hexadecanoate transport via vectoral Co-A coupling) (FACOAL160t2pp)
   ATP [cytosol] + CoA [cytosol] + H+ [periplasm] + Hexadecanoate (n-C16:0) [periplasm] => AMP [cytosol] + H+ [cytosol] + Palmitoyl-CoA (n-C16:0CoA) [cytosol] + Diphosphate [cytosol]
   Genes: WP_027186062.1 or WP_051261616.1

75. Fatty-acid-CoA thioesterase (hexadecanoate) (FACOAE160), EC 3.1.2.22
   H2O + Palmitoyl-CoA (n-C16:0CoA) => CoA + H+ + Hexadecanoate (n-C16:0)  (cytosol)
   Genes: WP_027182767.1

76. Fatty-acid-CoA ligase (hexadecenoate transport via vectoral Co-A coupling) (FACOAL161t2pp)
   ATP [cytosol] + CoA [cytosol] + H+ [periplasm] + Hexadecenoate (n-C16:1) [periplasm] => AMP [cytosol] + H+ [cytosol] + Hexadecenoyl-CoA (n-C16:1CoA) [cytosol] + Diphosphate [cytosol]
   Genes: WP_027186062.1 or WP_051261616.1

77. Fatty-acid-CoA thioesterase (hexadecenoate) (FACOAE161)
   H2O + Hexadecenoyl-CoA (n-C16:1CoA) => CoA + H+ + Hexadecenoate (n-C16:1)  (cytosol)
   Genes: WP_027182767.1

78. Fatty-acid-CoA ligase (octadecanoate transport via vectoral Co-A coupling) (FACOAL180t2pp)
   ATP [cytosol] + CoA [cytosol] + H+ [periplasm] + Octadecanoate (n-C18:0) [periplasm] => AMP [cytosol] + H+ [cytosol] + Diphosphate [cytosol] + Stearoyl-CoA (n-C18:0CoA) [cytosol]
   Genes: WP_027186062.1 or WP_051261616.1

79. Fatty-acid-CoA ligase (octadecenoate transport via vectoral Co-A coupling) (FACOAL181t2pp)
   ATP [cytosol] + CoA [cytosol] + H+ [periplasm] + Octadecenoate (n-C18:1) [periplasm] => AMP [cytosol] + H+ [cytosol] + Octadecenoyl-CoA (n-C18:1CoA) [cytosol] + Diphosphate [cytosol]
   Genes: WP_027186062.1 or WP_051261616.1

80. Fatty-acid-CoA thioesterase (octadecenoate) (FACOAE181)
   H2O + Octadecenoyl-CoA (n-C18:1CoA) => CoA + H+ + Octadecenoate (n-C18:1)  (cytosol)

81. Fatty-acid-CoA ligase (hexanoate transport via vectoral Co-A coupling) (FACOAL60t2pp)
   ATP [cytosol] + CoA [cytosol] + H+ [periplasm] + Hexanoate (n-C6:0) [periplasm] => AMP [cytosol] + H+ [cytosol] + Hexanoyl-CoA (n-C6:0CoA) [cytosol] + Diphosphate [cytosol]
   Genes: WP_027186062.1 or WP_051261616.1

82. Fatty-acid-CoA ligase (octanoate transport via vectoral Co-A coupling) (FACOAL80t2pp)
   ATP [cytosol] + CoA [cytosol] + H+ [periplasm] + Octanoate (n-C8:0) [periplasm] => AMP [cytosol] + H+ [cytosol] + Octanoyl-CoA (n-C8:0CoA) [cytosol] + Diphosphate [cytosol]
   Genes: WP_027186062.1 or WP_051261616.1

83. Fatty-acid-CoA thioesterase (octanoate) (FACOAE80)
   H2O + Octanoyl-CoA (n-C8:0CoA) => CoA + H+ + Octanoate (n-C8:0)  (cytosol)

84. Glucosamine-1-phosphate N-acetyltransferase (G1PACT), EC 2.3.1.157
   Acetyl-CoA + D-Glucosamine 1-phosphate => N-Acetyl-D-glucosamine 1-phosphate + CoA + H+  (cytosol)
   Genes: WP_027183651.1

85. UDP-N-acetylglucosamine diphosphorylase (UAGDP), EC 2.7.7.23
   N-Acetyl-D-glucosamine 1-phosphate + H+ + UTP => Diphosphate + UDP-N-acetyl-D-glucosamine  (cytosol)
   Genes: WP_027183651.1

86. UDP-N-acetylglucosamine:undecaprenylphosphate N-acetylglucosamine -1-phosphate transferase (ACGAMT)
   UDP-N-acetyl-D-glucosamine + Undecaprenyl phosphate => UMP + Undecaprenyl diphospho N-acetyl-glucosamine  (cytosol)
   Genes: WP_084448497.1

87. UDP-N-acetylglucosamine 1-carboxyvinyltransferase (UAGCVT), EC 2.5.1.7
   Phosphoenolpyruvate + UDP-N-acetyl-D-glucosamine => Phosphate + UDP-N-acetyl-3-O-(1-carboxyvinyl)-D-glucosamine  (cytosol)
   Genes: WP_027185323.1

88. UDP-N-acetylenolpyruvoylglucosamine reductase (UAPGR), EC 1.3.1.98
   H+ + NADPH + UDP-N-acetyl-3-O-(1-carboxyvinyl)-D-glucosamine => NADP+ + UDP-N-acetylmuramate  (cytosol)
   Genes: WP_027184276.1 or WP_034640518.1

89. UDP-N-acetylmuramoyl-L-alanine synthetase (UAMAS), EC 6.3.2.8
   L-Alanine + ATP + UDP-N-acetylmuramate => ADP + H+ + Phosphate + UDP-N-acetylmuramoyl-L-alanine  (cytosol)
   Genes: WP_027184275.1

90. UDP-N-acetylmuramoyl-L-alanyl-D-glutamate synthetase (UAMAGS), EC 6.3.2.9
   ATP + D-Glutamate + UDP-N-acetylmuramoyl-L-alanine => ADP + H+ + Phosphate + UDP-N-acetylmuramoyl-L-alanyl-D-glutamate  (cytosol)
   Genes: WP_027184272.1

91. UDP-N-acetylmuramoyl-L-alanyl-D-glutamyl-meso-2,6-diaminopimelate synthetase (UAAGDS), EC 6.3.2.13
   Meso-2,6-Diaminoheptanedioate + ATP + UDP-N-acetylmuramoyl-L-alanyl-D-glutamate => ADP + H+ + Phosphate + UDP-N-acetylmuramoyl-L-alanyl-D-gamma-glutamyl-meso-2,6-diaminopimelate  (cytosol)
   Genes: WP_027184269.1

92. Glucose-1-phosphate thymidylyltransferase (G1PTT), EC 2.7.7.24
   DTTP + D-Glucose 1-phosphate + H+ => DTDPglucose + Diphosphate  (cytosol)
   Genes: WP_027186510.1 or WP_034642280.1

93. DTDPglucose 4,6-dehydratase (TDPGDH), EC 4.2.1.46
   DTDPglucose => DTDP-4-dehydro-6-deoxy-D-glucose + H2O  (cytosol)
   Genes: WP_027185028.1 or WP_027185104.1 or WP_027186509.1 or WP_027186552.1

94. DTDP-4-dehydrorhamnose 3,5-epimerase (TDPDRE), EC 5.1.3.13
   DTDP-4-dehydro-6-deoxy-D-glucose => DTDP-4-dehydro-6-deoxy-L-mannose  (cytosol)
   Genes: WP_027184953.1

95. DTDP-4-dehydrorhamnose reductase (TDPDRR), EC 1.1.1.133
   DTDP-4-dehydro-6-deoxy-L-mannose + H+ + NADPH => DTDP-L-rhamnose + NADP+  (cytosol)
   Genes: WP_027185105.1 or WP_084448813.1

96. UTP-glucose-1-phosphate uridylyltransferase (irreversible) (GALUi), EC 2.7.7.9
   D-Glucose 1-phosphate + H+ + UTP => Diphosphate + UDPglucose  (cytosol)
   Genes: WP_027185001.1 or WP_051261189.1

97. UDPglucose 6-dehydrogenase (UDPGD), EC 1.1.1.22
   H2O + 2 NAD+ + UDPglucose => 3 H+ + 2 NADH + UDP-D-glucuronate  (cytosol)
   Genes: WP_027183350.1

98. Glutamine-fructose-6-phosphate transaminase (GF6PTA), EC 2.6.1.16
   D-Fructose 6-phosphate + L-Glutamine => D-Glucosamine 6-phosphate + L-Glutamate  (cytosol)
   Genes: WP_027184482.1

99. Phosphoglucosamine mutase (PGAMT), EC 5.4.2.10
   D-Glucosamine 1-phosphate <=> D-Glucosamine 6-phosphate  (cytosol)
   Genes: WP_027185002.1 or WP_027185192.1

100. Glutamate racemase (GLUR), EC 5.1.1.3
   D-Glutamate <=> L-Glutamate  (cytosol)
   Genes: WP_051260988.1

101. Mannose-1-phosphate guanylyltransferase (GDP) (MAN1PT2), EC 2.7.7.22
   GDP + H+ + D-Mannose 1-phosphate => GDP-D-mannose + Phosphate  (cytosol)
   Genes: WP_027184163.1 or WP_027184952.1

102. GDP-mannose mannosyl hydrolase (GDPMNH)
   GDP-D-mannose + H2O => GDP + H+ + D-Mannose  (cytosol)

103. Murein D,D-carboxypeptidase (murein5px4p) (periplasm) (MDDCP1ex), EC 3.4.16.4
   H2O + Two disacharide linked murein units, pentapeptide crosslinked tetrapeptide (A2pm->D-ala) (middle of chain) => D-Alanine + Two disacharide linked murein units, tetrapeptide corsslinked tetrapeptide (A2pm->D-ala) (middle of chain)  (extracellular space)
   Genes: WP_051261041.1

104. Murein D,D-carboxypeptidase (murein5px4px4p) (periplasm) (MDDCP2ex), EC 3.4.16.4
   H2O + Three disacharide linked murein units (pentapeptide crosslinked tetrapeptide (A2pm->D-ala) tetrapeptide corsslinked tetrapeptide (A2pm->D-ala)) (middle of chain) => D-Alanine + Three disacharide linked murein units (tetrapeptide crosslinked tetrapeptide (A2pm->D-ala) & tetrapeptide corsslinked tetrapeptide (A2pm->D-ala)) (middle of chain)  (extracellular space)
   Genes: WP_051261041.1

105. Murein D,D-carboxypeptidase (murein5p5p) (periplasm) (MDDCP3ex), EC 3.4.16.4
   H2O + Two linked disacharide pentapeptide murein units (uncrosslinked, middle of chain) => D-Alanine + Two linked disacharide pentapeptide and tetrapeptide murein units (uncrosslinked, middle of chain)  (extracellular space)
   Genes: WP_051261041.1

106. Murein D,D-carboxypeptidase (murein5p4p) (periplasm) (MDDCP4ex), EC 3.4.16.4
   H2O + Two linked disacharide pentapeptide and tetrapeptide murein units (uncrosslinked, middle of chain) => D-Alanine + Two linked disacharide tetrapeptide murein units (uncrosslinked, middle of chain)  (extracellular space)
   Genes: WP_051261041.1

107. Murein D,D-carboxypeptidase (murein5p3p) (periplasm) (MDDCP5ex), EC 3.4.16.4
   H2O + Two linked disacharide pentapeptide and tripeptide murein units (uncrosslinked, middle of chain) => D-Alanine + Two linked disacharide tetrapeptide and tripeptide murein units (uncrosslinked, middle of chain)  (extracellular space)
   Genes: WP_051261041.1

108. Myo-inositol 1-phosphatase (MI1PP), EC 3.1.3.25
   H2O + 1D-myo-Inositol 1-phosphate => Myo-Inositol + Phosphate  (cytosol)

109. Undecaprenyl-diphosphatase (UDCPDP)
   H2O + Undecaprenyl diphosphate => H+ + Phosphate + Undecaprenyl phosphate  (cytosol)
   Genes: WP_027186148.1

110. Undecaprenyl phosphate 4-amino-4-deoxy L-arabinose synthase (UPLA4NT)
   Undecaprenyl phosphate + Uridine 5''-diphospho-{beta}-4-deoxy-4-amino-L-arabinose => Undecaprenyl phosphate-4-amino-4-deoxy-L-arabinose + UDP  (cytosol)
   Genes: WP_027183640.1 or WP_027185073.1 or WP_084448717.1

111. Undecaprenyl-diphosphatase (periplasm) (UDCPDPpp)
   H2O + Undecaprenyl diphosphate => H+ + Phosphate + Undecaprenyl phosphate  (periplasm)
   Genes: WP_027186148.1

112. UDPgalactopyranose mutase (UDPGALM), EC 5.4.99.9
   UDPgalactose => UDP-D-galacto-1,4-furanose  (cytosol)
   Genes: WP_027183107.1 or WP_034644208.1

Genes: WP_027184300.1, WP_027183975.1, WP_051261620.1, WP_027183973.1, WP_027183976.1, WP_027185247.1, WP_027185256.1, WP_027185258.1, WP_084448497.1, WP_027185178.1, WP_051261637.1, WP_027186145.1, WP_027182767.1, WP_027186062.1, WP_051261616.1, WP_027183651.1, WP_027186510.1, WP_034642280.1, WP_027185001.1, WP_051261189.1, WP_027184482.1, WP_051260988.1, WP_027184163.1, WP_027184952.1, WP_051261041.1, WP_027184271.1, WP_027185002.1, WP_027185192.1, WP_027184953.1, WP_027185105.1, WP_084448813.1, WP_027185028.1, WP_027185104.1, WP_027186509.1, WP_027186552.1, WP_027184269.1, WP_027185323.1, WP_027184274.1, WP_027184272.1, WP_027184275.1, WP_027184276.1, WP_034640518.1, WP_027186148.1, WP_027183107.1, WP_034644208.1, WP_027183350.1, WP_051261386.1, WP_027183640.1, WP_027185073.1, WP_084448717.1